# Carbon fixation in photosynthetic organisms - Agathobacter rectalis ATCC 33656
KEGG pathway ere00710
Organism: Agathobacter rectalis ATCC 33656 (Prokaryotes > Bacteria > Clostridia > Agathobacter)
Derived from the reference map by orthology, which does not show that the pathway is active here.
Class: Metabolism > Energy metabolism

Reductive pentose phosphate cycle (Calvin cycle) (module M00165, partly present)
1. CO2 + D-Ribulose 1,5-bisphosphate => 3-Phospho-D-glycerate. Reaction R00024. No gene is listed for this step.
2. 3-Phospho-D-glycerate => 3-Phospho-D-glyceroyl phosphate. ATP + 3-Phospho-D-glycerate <=> ADP + 3-Phospho-D-glyceroyl phosphate (R01512, EC 2.7.2.3). Catalysed by phosphoglycerate kinase: EUBREC_1523.
3. 3-Phospho-D-glyceroyl phosphate => D-Glyceraldehyde 3-phosphate. D-Glyceraldehyde 3-phosphate + Orthophosphate + NAD+ <=> 3-Phospho-D-glyceroyl phosphate + NADH + H+ (R01061, EC 1.2.1.12). Catalysed by glyceraldehyde 3-phosphate dehydrogenase (phosphorylating): EUBREC_1522.
4. D-Glyceraldehyde 3-phosphate <=> Glycerone phosphate (R01015, EC 5.3.1.1). Catalysed by triosephosphate isomerase (TIM): EUBREC_1524.
5. D-Glyceraldehyde 3-phosphate + Glycerone phosphate => D-Fructose 1,6-bisphosphate. D-Fructose 1,6-bisphosphate <=> Glycerone phosphate + D-Glyceraldehyde 3-phosphate (R01068, EC 4.1.2.13). Catalysed by fructose-bisphosphate aldolase, class II: EUBREC_0700.
6. D-Fructose 1,6-bisphosphate => D-Fructose 6-phosphate. D-Fructose 1,6-bisphosphate + H2O <=> D-Fructose 6-phosphate + Orthophosphate (R00762, EC 3.1.3.11). Catalysed by fructose-1,6-bisphosphatase III: EUBREC_1460, EUBREC_0921.
7. D-Fructose 6-phosphate + D-Glyceraldehyde 3-phosphate <=> D-Erythrose 4-phosphate + D-Xylulose 5-phosphate (R01067, EC 2.2.1.1). Catalysed by transketolase: EUBREC_0331, EUBREC_0332, EUBREC_2459, EUBREC_2460.
8. D-Erythrose 4-phosphate + Glycerone phosphate => Sedoheptulose 1,7-bisphosphate. Sedoheptulose 1,7-bisphosphate <=> Glycerone phosphate + D-Erythrose 4-phosphate (R01829, EC 4.1.2.13). Catalysed by fructose-bisphosphate aldolase, class II: EUBREC_0700.
9. From the product of step 7: D-Erythrose 4-phosphate + D-Fructose 6-phosphate => Sedoheptulose 7-phosphate + D-Glyceraldehyde 3-phosphate. Sedoheptulose 7-phosphate + D-Glyceraldehyde 3-phosphate <=> D-Erythrose 4-phosphate + D-Fructose 6-phosphate (R08575, EC 2.2.1.2). Catalysed by transaldolase: EUBREC_2461.
10. From the product of step 8: Sedoheptulose 1,7-bisphosphate => Sedoheptulose 7-phosphate. Reaction R01845. No gene is listed for this step.
11. Sedoheptulose 7-phosphate + D-Glyceraldehyde 3-phosphate <=> D-Ribose 5-phosphate + D-Xylulose 5-phosphate (R01641, EC 2.2.1.1). Catalysed by transketolase: EUBREC_0331, EUBREC_0332, EUBREC_2459, EUBREC_2460.
12. D-Ribose 5-phosphate <=> D-Ribulose 5-phosphate (R01056, EC 5.3.1.6). Catalysed by ribose 5-phosphate isomerase B: EUBREC_1432.
13. From the product of step 11: D-Xylulose 5-phosphate => D-Ribulose 5-phosphate. D-Ribulose 5-phosphate <=> D-Xylulose 5-phosphate (R01529, EC 5.1.3.1). Catalysed by ribulose-phosphate 3-epimerase: EUBREC_2337.
14. D-Ribulose 5-phosphate => D-Ribulose 1,5-bisphosphate. Reaction R01523. No gene is listed for this step.

Further reactions
- Pyruvate => Phosphoenolpyruvate. ATP + Pyruvate + Orthophosphate <=> AMP + Phosphoenolpyruvate + Diphosphate (R00206, EC 2.7.9.1). Catalysed by pyruvate, orthophosphate dikinase: EUBREC_1857.
- Oxaloacetate => Phosphoenolpyruvate. ATP + Oxaloacetate <=> ADP + Phosphoenolpyruvate + CO2 (R00341, EC 4.1.1.49). Catalysed by phosphoenolpyruvate carboxykinase (ATP): EUBREC_2002.
